Lipid IV(A) biosynthesis in Sunxiuqinia elliptica

Class: Glycolipid biosynthesis. Proteins placed by automatic annotation (unreviewed entries).

Sub-pathway: lipid IV(A) from (3R)-3-hydroxytetradecanoyl-[acyl-carrier-protein] and UDP-N-acetyl-alpha-D-glucosamine
Step 2 of 6: UDP-3-O-acyl-N-acetylglucosamine deacetylase (EC 3.5.1.108); 3-hydroxyacyl-[acyl-carrier-protein] dehydratase (EC 4.2.1.59). Genes: fabZ (SAMN05216283_11261, A0A1I2KKD8)
  a UDP-3-O-[(3R)-3-hydroxyacyl]-N-acetyl-alpha-D-glucosamine + H2O = a UDP-3-O-[(3R)-3-hydroxyacyl]-alpha-D-glucosamine + acetate [RHEA:67816]
  a (3R)-hydroxyacyl-[ACP] = a (2E)-enoyl-[ACP] + H2O [RHEA:13097]
Step 6 of 6: tetraacyldisaccharide 4'-kinase (EC 2.7.1.130). Genes: lpxK (SAMN05216283_101615, A0A1I2C5N2)
  a lipid A disaccharide + ATP = a lipid IVA + ADP + H(+) [RHEA:67840]
